AMP biosynthesis via salvage pathway in Cudoniella acicularis

Class: Purine metabolism. Proteins placed by automatic annotation (unreviewed entries).

Sub-pathway: AMP from adenine
Step 1 of 1: adenine phosphoribosyltransferase (EC 2.4.2.7). Genes: G7Y89_g612 (A0A8H4RWW8)
  AMP + diphosphate = 5-phospho-alpha-D-ribose 1-diphosphate + adenine [RHEA:16609]

Not placed at a step:
Other members. Genes: G7Y89_g3499 (A0A8H4W5J0)
